Pathway: Novobiocin biosynthesis - Candidatus Nucleicultrix amoebiphila
KEGG pathway naf00401
Organism: Candidatus Nucleicultrix amoebiphila (Prokaryotes > Bacteria > Alphaproteobacteria > Nucleicultrix)
The steps and any description are KEGG's general ones. This genome's genes are matched to them by orthology.
Class: Metabolism > Biosynthesis of other secondary metabolites

[Reactions]
L-Tyrosine <=> 3-(4-Hydroxyphenyl)pyruvate. L-Tyrosine + 2-Oxoglutarate <=> 3-(4-Hydroxyphenyl)pyruvate + L-Glutamate (R00734, EC 2.6.1.1, 2.6.1.9). Catalysed by aspartate aminotransferase: GQ61_00135; histidinol-phosphate aminotransferase: GQ61_06805.
